L-phenylalanine biosynthesis in Parabacteroides chinchillae

Class: Amino-acid biosynthesis. Proteins placed by automatic annotation (unreviewed entries).

Sub-pathway: phenylpyruvate from prephenate
Step 1 of 1: prephenate dehydratase (EC 4.2.1.51). Genes: SAMN05444001_11231 (A0A8G2BX96)
  prephenate + H(+) = 3-phenylpyruvate + CO2 + H2O [RHEA:21648]
